Nutrient uptake > metal homeostasis > reduction-based strategy uptake > metal ion-chelate reductase (FRO)
Solanum lycopersicum, MapMan bin assignment (PLAZA 5.0)

Identifier: 25.4.1.1
Parent bin: Nutrient uptake > metal homeostasis > reduction-based strategy uptake

Genes assigned to this bin (8):
- FRO1 (ferric-chelate reductase)
- LOC101246763 (ferric reduction oxidase 6)
- LOC101251223 (ferric reduction oxidase 2)
- LOC101268463 (ferric reduction oxidase 4)
- Solyc01g094900.1
- Solyc03g008015.1
- Solyc03g112320.4
- Solyc06g036217.1
